MapMan bin: Cell wall organisation > pectin > modification and degradation > polygalacturonase activities
Species: Vaccinium macrocarpon
Database: MapMan bin assignment (PLAZA 5.0)
Identifier: 21.3.5.1
Parent bin: Cell wall organisation > pectin > modification and degradation
Child terms with annotated genes: Cell wall organisation > pectin > modification and degradation > polygalacturonase activities > polygalacturonase (QRT2) (1); Cell wall organisation > pectin > modification and degradation > polygalacturonase activities > non-catalytic polygalacturonase regulator (2)

Cell wall organisation > pectin > modification and degradation > polygalacturonase activities > polygalacturonase (QRT2) (1):
vmacro22360

Cell wall organisation > pectin > modification and degradation > polygalacturonase activities > non-catalytic polygalacturonase regulator (2):
vmacro16249, vmacro19375
